Organism: Raphanus raphanistrum
Source: PlantRegMap (part 1 of 2)
Method: promoter scan with the factor's binding motif, no further support

Genes with the motif in their promoter (4135):
RrC4091_p2, RrC4885_p3, RrC23600_p1, RrC257_p5, RrC4093_p2, RrC26936_p1, RrC884_p4, RrC214_p6, RrC13671_p1, RrC6598_p3, RrC24070_p1, RrC27070_p1, RrC776_p5, RrC370_p6, RrC6073_p2, RrC3460_p2, RrC12920_p2, RrC1252_p2, RrC14992_p1, RrC6653_p2, RrC1101_p2, RrC2566_p3, RrC10142_p1, RrC3813_p1, RrC3359_p2,
RrC1686_p3, RrC17659_p1, RrC3238_p4, RrC1789_p6, RrC430_p6, RrC3264_p1, RrC17712_p1, RrC5633_p2, RrC6180_p4, RrC3508_p2, RrC11596_p1, RrC1719_p4, RrC719_p7, RrC2459_p1, RrC523_p4, RrC754_p8, RrC21704_p1, RrC2779_p1, RrC1750_p1, RrC1390_p4, RrC27732_p1, RrC33619_p1, RrC5712_p2, RrC396_p5, RrC11_p9,
RrC2269_p5, RrC4719_p1, RrC30030_p1, RrC359_p9, RrC12505_p1, RrC5400_p3, RrC4782_p3, RrC3195_p1, RrC3279_p3, RrC8488_p1, RrC1192_p4, RrC6929_p2, RrC15452_p2, RrC1998_p1, RrC1185_p1, RrC33718_p1, RrC49658_p1, RrC4847_p2, RrC2899_p4, RrC28768_p1, RrC6463_p3, RrC10234_p2, RrC10998_p3, RrC22629_p1, RrC5132_p1,
RrC7312_p3, RrC3582_p2, RrC14344_p1, RrC15097_p2, RrC3690_p2, RrC12506_p2, RrC647_p7, RrC10075_p2, RrC2364_p3, RrC60_p4, RrC10700_p2, RrC390_p6, RrC1081_p3, RrC2862_p2, RrC3876_p1, RrC4354_p1, RrC4802_p1, RrC4663_p7, RrC4572_p1, RrC3347_p3, RrC10350_p1, RrC25768_p1, RrC432_p5, RrC5996_p3, RrC2944_p4,
RrC12511_p2, RrC2153_p2, RrC19460_p2, RrC17316_p1, RrC684_p5, RrC391_p7, RrC8815_p1, RrC3796_p4, RrC1030_p2, RrC629_p6, RrC1336_p2, RrC6322_p2, RrC18868_p1, RrC2383_p2, RrC6751_p2, RrC654_p1, RrC525_p4, RrC5128_p2, RrC7531_p2, RrC614_p9, RrC3376_p2, RrC859_p3, RrC8186_p2, RrC10654_p3, RrC31936_p1,
RrC272_p6, RrC8517_p1, RrC192_p7, RrC14_p2, RrC39240_p1, RrC38716_p1, RrC2848_p3, RrC26219_p1, RrC9695_p3, RrC16779_p1, RrC19125_p1, RrC5999_p1, RrC908_p5, RrC2088_p1, RrC893_p4, RrC2279_p4, RrC2944_p3, RrC4161_p2, RrC1356_p2, RrC654_p4, RrC1584_p6, RrC286_p2, RrC663_p2, RrC705_p2, RrC364_p3,
RrC454_p2, RrC21537_p1, RrC10626_p2, RrC32441_p1, RrC12690_p2, RrC19433_p1, RrC7798_p1, RrC6770_p2, RrC3351_p4, RrC1097_p3, RrC2550_p2, RrC1075_p2, RrC128_p2, RrC356_p4, RrC41836_p1, RrC625_p3, RrC8259_p1, RrC5521_p1, RrC16189_p1, RrC577_p3, RrC1351_p6, RrC340_p9, RrC7334_p1, RrC8819_p1, RrC299_p1,
RrC11536_p1, RrC7017_p3, RrC20018_p1, RrC290_p7, RrC9262_p2, RrC5699_p2, RrC15734_p1, RrC4994_p3, RrC1360_p2, RrC683_p1, RrC5323_p3, RrC17542_p1, RrC2691_p1, RrC4981_p2, RrC13010_p1, RrC1887_p1, RrC21317_p1, RrC7_p10, RrC12073_p2, RrC7482_p1, RrC17_p5, RrC13338_p3, RrC565_p6, RrC610_p3, RrC8058_p1,
RrC1014_p2, RrC2823_p4, RrC5804_p3, RrC707_p7, RrC5756_p4, RrC1005_p2, RrC904_p4, RrC3114_p3, RrC3347_p1, RrC3785_p2, RrC16566_p1, RrC6322_p1, RrC7037_p2, RrC14697_p1, RrC10642_p1, RrC17069_p1, RrC1643_p1, RrC8780_p2, RrC34632_p1, RrC2707_p1, RrC552_p1, RrC377_p4, RrC17280_p1, RrC12015_p2, RrC1246_p6,
RrC10888_p2, RrC22009_p1, RrC18862_p1, RrC26685_p2, RrC229_p5, RrC9433_p2, RrC11096_p1, RrC8964_p1, RrC24723_p1, RrC4846_p1, RrC3797_p1, RrC2823_p3, RrC492_p1, RrC7463_p5, RrC32587_p1, RrC12033_p3, RrC27727_p1, RrC2630_p3, RrC1911_p5, RrC602_p4, RrC6661_p2, RrC1_p16, RrC10046_p1, RrC5194_p3, RrC10665_p1,
RrC7587_p2, RrC25594_p1, RrC28432_p1, RrC8258_p1, RrC4378_p1, RrC833_p1, RrC30610_p1, RrC380_p10, RrC6557_p2, RrC527_p6, RrC1634_p4, RrC1535_p2, RrC2949_p2, RrC14_p15, RrC11010_p1, RrC23035_p1, RrC1018_p4, RrC13029_p1, RrC12803_p2, RrC16149_p1, RrC7796_p1, RrC912_p4, RrC10536_p1, RrC23904_p1, RrC1772_p4,
RrC1731_p4, RrC1498_p5, RrC6355_p1, RrC17_p9, RrC4217_p1, RrC16578_p1, RrC415_p5, RrC862_p5, RrC4097_p3, RrC13350_p1, RrC12189_p1, RrC3952_p3, RrC292_p10, RrC4447_p2, RrC1103_p2, RrC6257_p3, RrC2944_p1, RrC7516_p1, RrC31237_p1, RrC7465_p1, RrC62_p3, RrC8983_p2, RrC798_p6, RrC13_p10, RrC6374_p1,
RrC25567_p1, RrC10929_p3, RrC16440_p1, RrC12988_p1, RrC1198_p6, RrC9201_p2, RrC899_p4, RrC13261_p3, RrC1093_p3, RrC20413_p1, RrC17518_p2, RrC32147_p1, RrC2881_p1, RrC978_p3, RrC2107_p4, RrC11388_p1, RrC2403_p3, RrC3906_p3, RrC9316_p2, RrC2848_p4, RrC16887_p1, RrC4195_p5, RrC2776_p1, RrC12396_p2, RrC2144_p2,
RrC46746_p1, RrC598_p7, RrC338_p1, RrC2903_p1, RrC716_p3, RrC10457_p1, RrC6039_p2, RrC1147_p3, RrC9847_p5, RrC10603_p1, RrC26382_p1, RrC121_p4, RrC5499_p2, RrC5021_p1, RrC14503_p1, RrC16657_p1, RrC3203_p2, RrC11186_p1, RrC332_p1, RrC310_p9, RrC27015_p1, RrC1406_p2, RrC35368_p1, RrC11579_p1, RrC583_p2,
RrC465_p7, RrC2591_p1, RrC111_p1, RrC2412_p3, RrC14458_p1, RrC11835_p1, RrC1660_p5, RrC18327_p1, RrC497_p4, RrC1198_p5, RrC35023_p1, RrC4360_p2, RrC4855_p1, RrC9665_p1, RrC7016_p1, RrC33398_p1, RrC502_p5, RrC1148_p4, RrC23081_p1, RrC4210_p1, RrC25924_p1, RrC1712_p5, RrC11220_p1, RrC10347_p1, RrC27577_p1,
RrC281_p2, RrC3343_p3, RrC5351_p1, RrC392_p5, RrC171_p6, RrC1881_p5, RrC2203_p2, RrC8287_p2, RrC421_p2, RrC6877_p1, RrC996_p1, RrC26179_p1, RrC1245_p1, RrC2589_p5, RrC40156_p1, RrC9262_p4, RrC21618_p1, RrC2341_p3, RrC3277_p1, RrC9865_p3, RrC1273_p2, RrC7793_p1, RrC11812_p1, RrC20098_p1, RrC29508_p1,
RrC2842_p1, RrC116_p4, RrC19520_p1, RrC4_p2, RrC4650_p1, RrC4615_p2, RrC46136_p1, RrC1479_p1, RrC1326_p2, RrC13641_p1, RrC1543_p1, RrC3414_p1, RrC6508_p3, RrC6798_p2, RrC21076_p1, RrC3162_p1, RrC12146_p1, RrC7962_p1, RrC1321_p3, RrC40370_p1, RrC24330_p1, RrC9293_p1, RrC2257_p2, RrC4649_p4, RrC23_p4,
RrC11895_p1, RrC121_p3, RrC8437_p1, RrC3450_p2, RrC8535_p2, RrC2354_p2, RrC5877_p1, RrC11645_p1, RrC3657_p2, RrC798_p4, RrC31193_p2, RrC265_p6, RrC66_p5, RrC3077_p3, RrC8844_p2, RrC6699_p2, RrC233_p6, RrC3101_p5, RrC11491_p1, RrC20697_p1, RrC16563_p1, RrC32_p8, RrC9866_p1, RrC7654_p2, RrC89_p8,
RrC1268_p4, RrC4651_p1, RrC456_p8, RrC1456_p1, RrC7901_p1, RrC4820_p2, RrC23107_p1, RrC47211_p1, RrC6816_p1, RrC2647_p3, RrC350_p8, RrC16110_p1, RrC1121_p6, RrC4408_p2, RrC284_p3, RrC2161_p2, RrC2144_p1, RrC9915_p1, RrC9881_p2, RrC4549_p2, RrC4295_p1, RrC1755_p5, RrC547_p3, RrC2426_p1, RrC428_p3,
RrC22974_p1, RrC3398_p3, RrC19474_p1, RrC2228_p1, RrC1804_p4, RrC8334_p1, RrC1364_p5, RrC584_p11, RrC5793_p3, RrC880_p7, RrC489_p1, RrC1686_p1, RrC2589_p4, RrC10649_p1, RrC5408_p2, RrC12884_p1, RrC1865_p4, RrC237_p4, RrC15515_p1, RrC18126_p1, RrC1869_p6, RrC398_p2, RrC16621_p1, RrC492_p9, RrC23925_p1,
RrC2293_p3, RrC977_p3, RrC1883_p3, RrC845_p5, RrC22568_p1, RrC1145_p3, RrC7198_p1, RrC26123_p1, RrC270_p8, RrC1152_p3, RrC17653_p1, RrC739_p3, RrC417_p2, RrC4648_p2, RrC3760_p1, RrC4491_p1, RrC7542_p1, RrC5139_p1, RrC20249_p1, RrC3766_p2, RrC10630_p1, RrC6099_p1, RrC5310_p4, RrC7574_p3, RrC6133_p2,
RrC810_p2, RrC2146_p4, RrC2008_p7, RrC1448_p1, RrC23392_p1, RrC28968_p1, RrC1038_p5, RrC70_p8, RrC647_p8, RrC121_p1, RrC9212_p2, RrC617_p2, RrC3933_p2, RrC13335_p1, RrC10647_p2, RrC18864_p1, RrC779_p6, RrC20498_p1, RrC3653_p1, RrC19479_p1, RrC586_p2, RrC1756_p1, RrC1691_p3, RrC497_p5, RrC3955_p3,
RrC6010_p2, RrC10330_p1, RrC13677_p2, RrC24521_p1, RrC8838_p1, RrC5865_p1, RrC862_p7, RrC10827_p2, RrC1285_p1, RrC10089_p1, RrC14779_p2, RrC600_p6, RrC17136_p1, RrC6186_p2, RrC9441_p1, RrC4972_p1, RrC6254_p2, RrC2068_p4, RrC24084_p1, RrC31271_p1, RrC2962_p1, RrC1086_p2, RrC7430_p1, RrC4304_p3, RrC891_p5,
RrC1167_p5, RrC10108_p1, RrC8943_p2, RrC662_p5, RrC4462_p3, RrC3253_p5, RrC5358_p1, RrC7573_p1, RrC21561_p2, RrC6107_p2, RrC142_p1, RrC8522_p2, RrC18607_p1, RrC8168_p2, RrC305_p6, RrC4805_p1, RrC1222_p2, RrC3097_p2, RrC4478_p2, RrC87_p13, RrC10194_p2, RrC656_p1, RrC7516_p2, RrC21781_p1, RrC9094_p1,
RrC9359_p1, RrC404_p3, RrC997_p5, RrC3918_p1, RrC2511_p2, RrC11_p13, RrC21582_p1, RrC3924_p1, RrC2912_p5, RrC12819_p1, RrC4505_p4, RrC3633_p1, RrC7730_p1, RrC2219_p2, RrC2964_p2, RrC13153_p1, RrC5966_p1, RrC2183_p1, RrC936_p1, RrC1018_p2, RrC1344_p4, RrC1827_p5, RrC7787_p1, RrC2773_p3, RrC10234_p1,
RrC13658_p1, RrC32723_p1, RrC328_p8, RrC9350_p1, RrC14092_p1, RrC2299_p1, RrC3822_p3, RrC64_p3, RrC21561_p1, RrC4871_p2, RrC4393_p3, RrC7_p15, RrC4289_p2, RrC786_p5, RrC2333_p4, RrC3089_p1, RrC2644_p2, RrC1051_p5, RrC12439_p1, RrC530_p9, RrC5898_p1, RrC2545_p1, RrC742_p3, RrC6686_p1, RrC271_p2,
RrC131_p6, RrC8224_p1, RrC31159_p1, RrC1992_p2, RrC6106_p2, RrC14530_p1, RrC755_p4, RrC1572_p3, RrC13385_p2, RrC15236_p1, RrC471_p8, RrC5259_p3, RrC371_p1, RrC7661_p2, RrC9470_p1, RrC17516_p1, RrC7181_p1, RrC597_p5, RrC25343_p1, RrC5405_p1, RrC1095_p3, RrC12283_p3, RrC6439_p2, RrC2104_p3, RrC13118_p1,
RrC138_p2, RrC4677_p1, RrC5590_p3, RrC20897_p1, RrC1717_p5, RrC5235_p3, RrC26883_p1, RrC62_p1, RrC7936_p1, RrC495_p6, RrC1072_p5, RrC2205_p5, RrC7898_p1, RrC5382_p2, RrC11417_p1, RrC3822_p1, RrC2632_p3, RrC5582_p1, RrC1956_p6, RrC117_p1, RrC7179_p2, RrC8105_p1, RrC2786_p3, RrC1026_p3, RrC9310_p1,
RrC17895_p1, RrC2939_p2, RrC25365_p1, RrC908_p6, RrC482_p2, RrC437_p1, RrC2184_p1, RrC9037_p1, RrC8712_p2, RrC30397_p1, RrC24376_p1, RrC25336_p1, RrC17356_p1, RrC5376_p3, RrC5457_p1, RrC943_p4, RrC3598_p3, RrC602_p2, RrC14659_p1, RrC1190_p2, RrC8798_p2, RrC3025_p1, RrC29391_p1, RrC21262_p1, RrC20376_p1,
RrC3254_p2, RrC6041_p2, RrC19747_p1, RrC6463_p2, RrC1300_p1, RrC16837_p2, RrC4845_p1, RrC321_p2, RrC80_p7, RrC12614_p1, RrC21465_p1, RrC11713_p1, RrC2520_p3, RrC9784_p1, RrC10101_p1, RrC4823_p2, RrC3059_p2, RrC27015_p2, RrC20592_p1, RrC869_p1, RrC9454_p2, RrC22257_p1, RrC937_p8, RrC1181_p4, RrC2334_p3,
RrC933_p4, RrC12835_p1, RrC16115_p1, RrC3809_p4, RrC9312_p1, RrC5991_p2, RrC17801_p1, RrC12135_p3, RrC10371_p2, RrC829_p1, RrC31273_p1, RrC3531_p1, RrC5781_p3, RrC3775_p2, RrC1427_p3, RrC6246_p3, RrC31125_p1, RrC5424_p3, RrC3568_p3, RrC24713_p1, RrC9122_p1, RrC482_p4, RrC9233_p4, RrC7555_p1, RrC25741_p1,
RrC103_p4, RrC1544_p5, RrC15544_p1, RrC909_p1, RrC8714_p1, RrC15565_p1, RrC2108_p4, RrC7730_p2, RrC4081_p2, RrC2356_p2, RrC3545_p3, RrC3809_p3, RrC1296_p1, RrC12510_p3, RrC1444_p2, RrC18497_p1, RrC2690_p2, RrC18221_p1, RrC2531_p4, RrC16_p14, RrC5551_p1, RrC349_p5, RrC11482_p1, RrC6323_p1, RrC37_p8,
RrC928_p4, RrC1818_p3, RrC23672_p2, RrC3037_p1, RrC2484_p1, RrC86_p10, RrC9694_p3, RrC7304_p2, RrC8991_p1, RrC1122_p3, RrC16195_p1, RrC39_p5, RrC18690_p1, RrC1659_p4, RrC8672_p1, RrC29602_p1, RrC9847_p2, RrC2304_p1, RrC4665_p5, RrC1664_p3, RrC34245_p1, RrC243_p1, RrC11216_p1, RrC3551_p1, RrC1922_p4,
RrC14897_p2, RrC568_p6, RrC8642_p1, RrC14270_p1, RrC7849_p1, RrC307_p8, RrC15626_p2, RrC4549_p3, RrC648_p8, RrC17116_p2, RrC6417_p1, RrC6925_p1, RrC14731_p1, RrC570_p2, RrC37965_p1, RrC10890_p3, RrC1574_p3, RrC538_p4, RrC8554_p1, RrC9558_p1, RrC5535_p1, RrC11795_p1, RrC8988_p1, RrC37188_p1, RrC4692_p1,
RrC26286_p1, RrC1522_p1, RrC6518_p1, RrC9992_p1, RrC6737_p3, RrC713_p3, RrC506_p2, RrC1941_p3, RrC2258_p2, RrC4927_p1, RrC5341_p3, RrC8031_p2, RrC21530_p1, RrC5147_p2, RrC26324_p1, RrC3733_p2, RrC51171_p1, RrC11541_p2, RrC2108_p2, RrC15661_p1, RrC1826_p3, RrC54988_p1, RrC6617_p1, RrC4766_p3, RrC18398_p1,
RrC33366_p1, RrC2912_p1, RrC2935_p3, RrC6204_p2, RrC18003_p1, RrC2389_p1, RrC845_p2, RrC21521_p1, RrC4188_p1, RrC14546_p1, RrC1085_p4, RrC6028_p1, RrC5820_p3, RrC10038_p1, RrC773_p1, RrC116_p9, RrC4140_p1, RrC400_p4, RrC2417_p5, RrC10679_p1, RrC10727_p1, RrC5783_p1, RrC13650_p1, RrC6840_p2, RrC5091_p3,
RrC574_p2, RrC4083_p3, RrC6840_p1, RrC11708_p1, RrC9916_p2, RrC269_p1, RrC8242_p1, RrC73_p1, RrC3962_p2, RrC4309_p1, RrC16604_p1, RrC435_p5, RrC842_p10, RrC3910_p2, RrC17697_p1, RrC8424_p1, RrC1173_p2, RrC11838_p1, RrC27218_p1, RrC13165_p2, RrC40097_p1, RrC1149_p3, RrC828_p3, RrC522_p2, RrC1235_p4,
RrC2403_p1, RrC2973_p4, RrC1823_p2, RrC6225_p2, RrC111_p10, RrC7818_p3, RrC752_p2, RrC949_p6, RrC3375_p2, RrC5148_p3, RrC5347_p2, RrC3572_p2, RrC13766_p2, RrC139_p4, RrC128_p3, RrC29997_p1, RrC21365_p1, RrC13_p6, RrC875_p5, RrC18690_p2, RrC7500_p1, RrC1660_p7, RrC4896_p2, RrC6213_p2, RrC12181_p1,
RrC7859_p1, RrC2086_p3, RrC1092_p2, RrC1243_p3, RrC8827_p3, RrC6039_p1, RrC1981_p5, RrC2866_p3, RrC25994_p2, RrC5148_p2, RrC25730_p1, RrC3361_p3, RrC14297_p1, RrC4761_p1, RrC1095_p4, RrC8150_p2, RrC5781_p2, RrC1215_p2, RrC595_p7, RrC1310_p6, RrC33_p4, RrC4022_p2, RrC299_p4, RrC1026_p4, RrC2531_p3,
RrC16479_p2, RrC10079_p5, RrC11_p12, RrC7346_p2, RrC370_p2, RrC6631_p1, RrC14265_p1, RrC4222_p3, RrC913_p1, RrC6307_p1, RrC456_p4, RrC1693_p3, RrC1364_p2, RrC1534_p3, RrC4382_p5, RrC6798_p4, RrC11311_p2, RrC13510_p1, RrC1922_p3, RrC4945_p2, RrC2669_p3, RrC1259_p5, RrC6195_p2, RrC4065_p1, RrC1642_p2,
RrC377_p7, RrC47590_p1, RrC624_p8, RrC2899_p2, RrC121_p6, RrC8867_p1, RrC5253_p3, RrC3923_p4, RrC46_p4, RrC7714_p2, RrC6543_p2, RrC4416_p4, RrC7_p11, RrC19234_p2, RrC44348_p1, RrC487_p1, RrC1110_p7, RrC27801_p1, RrC4356_p1, RrC3775_p3, RrC9235_p1, RrC8850_p2, RrC973_p9, RrC1935_p2, RrC3813_p4,
RrC18878_p1, RrC40181_p1, RrC5414_p1, RrC10770_p1, RrC353_p6, RrC830_p2, RrC16336_p1, RrC283_p9, RrC1033_p1, RrC1334_p1, RrC19124_p1, RrC1317_p4, RrC852_p5, RrC10857_p1, RrC3106_p1, RrC1454_p7, RrC9440_p1, RrC14741_p2, RrC60_p9, RrC61_p9, RrC245_p5, RrC5086_p2, RrC451_p9, RrC23940_p1, RrC1152_p5,
RrC405_p6, RrC27_p2, RrC9525_p1, RrC12333_p2, RrC7272_p2, RrC208_p5, RrC1165_p6, RrC7552_p1, RrC6626_p1, RrC9736_p1, RrC1746_p3, RrC809_p4, RrC10274_p1, RrC11510_p1, RrC313_p11, RrC7858_p1, RrC18955_p1, RrC3898_p2, RrC6279_p2, RrC2970_p1, RrC5965_p1, RrC4025_p2, RrC183_p8, RrC42588_p1, RrC694_p2,
RrC2030_p6, RrC347_p5, RrC3415_p4, RrC472_p4, RrC9917_p2, RrC1708_p3, RrC1042_p4, RrC244_p4, RrC8948_p1, RrC4840_p1, RrC4187_p1, RrC1760_p1, RrC5792_p2, RrC16806_p1, RrC793_p1, RrC2292_p3, RrC5726_p1, RrC9405_p1, RrC579_p2, RrC1984_p3, RrC1635_p2, RrC3384_p1, RrC4759_p1, RrC7359_p2, RrC10405_p1,
RrC18986_p1, RrC14090_p1, RrC319_p3, RrC2093_p4, RrC4270_p3, RrC262_p9, RrC860_p1, RrC452_p9, RrC13735_p2, RrC908_p7, RrC14711_p1, RrC918_p4, RrC174_p9, RrC13064_p2, RrC21986_p1, RrC15511_p1, RrC2430_p2, RrC21263_p1, RrC2829_p2, RrC769_p3, RrC296_p4, RrC8192_p1, RrC789_p8, RrC5490_p1, RrC47_p10,
RrC9429_p2, RrC3668_p2, RrC28194_p1, RrC6015_p2, RrC5342_p1, RrC7467_p1, RrC14_p14, RrC4586_p2, RrC1882_p1, RrC26_p11, RrC2651_p1, RrC7580_p1, RrC2068_p3, RrC5759_p1, RrC1093_p1, RrC12960_p1, RrC8512_p3, RrC9317_p1, RrC13027_p1, RrC2884_p5, RrC11070_p1, RrC4395_p1, RrC10490_p1, RrC27608_p1, RrC1888_p3,
RrC4797_p1, RrC5154_p1, RrC17165_p1, RrC843_p3, RrC16596_p1, RrC20661_p1, RrC10044_p2, RrC986_p1, RrC16125_p1, RrC8890_p2, RrC8923_p2, RrC70_p4, RrC10513_p2, RrC82_p3, RrC2793_p1, RrC542_p1, RrC28988_p1, RrC8594_p1, RrC71_p1, RrC1746_p1, RrC538_p6, RrC10062_p1, RrC1069_p1, RrC28046_p1, RrC15635_p1,
RrC11618_p1, RrC1492_p1, RrC1627_p3, RrC2956_p2, RrC4090_p3, RrC46_p7, RrC3178_p2, RrC4201_p2, RrC11320_p1, RrC4314_p4, RrC8634_p1, RrC8981_p1, RrC14207_p1, RrC7186_p1, RrC581_p3, RrC22067_p1, RrC826_p5, RrC1421_p2, RrC499_p5, RrC11987_p1, RrC33_p5, RrC14285_p1, RrC45208_p1, RrC7261_p3, RrC4566_p1,
RrC14454_p1, RrC26091_p1, RrC688_p1, RrC538_p7, RrC11282_p2, RrC2058_p3, RrC958_p4, RrC4594_p6, RrC32_p9, RrC14626_p1, RrC31307_p1, RrC245_p7, RrC17934_p1, RrC779_p7, RrC1909_p1, RrC15621_p2, RrC33177_p1, RrC15916_p1, RrC14373_p1, RrC15175_p1, RrC7351_p1, RrC529_p4, RrC33273_p1, RrC13595_p2, RrC1579_p2,
RrC22120_p1, RrC979_p2, RrC1789_p1, RrC7235_p2, RrC5063_p2, RrC13761_p1, RrC7265_p2, RrC602_p1, RrC6634_p1, RrC3088_p2, RrC9331_p1, RrC48_p3, RrC2584_p2, RrC5791_p3, RrC18_p2, RrC16521_p1, RrC29514_p1, RrC4299_p1, RrC7423_p1, RrC9466_p2, RrC3846_p2, RrC6153_p1, RrC4917_p3, RrC793_p3, RrC3194_p2,
RrC7159_p3, RrC1525_p5, RrC1184_p3, RrC365_p7, RrC15001_p1, RrC295_p7, RrC193_p8, RrC5178_p2, RrC9739_p1, RrC5684_p1, RrC3960_p1, RrC208_p7, RrC4664_p1, RrC14200_p1, RrC160_p4, RrC12488_p1, RrC4840_p2, RrC372_p7, RrC11277_p1, RrC1125_p3, RrC19176_p1, RrC4195_p4, RrC9633_p1, RrC91_p6, RrC21372_p1,
RrC2796_p4, RrC1990_p1, RrC2979_p2, RrC5913_p2, RrC824_p5, RrC39_p11, RrC580_p2, RrC12517_p1, RrC1472_p4, RrC1777_p4, RrC397_p3, RrC22846_p1, RrC824_p6, RrC7781_p3, RrC2452_p4, RrC6461_p3, RrC261_p7, RrC13866_p1, RrC4_p24, RrC7568_p2, RrC4279_p2, RrC347_p4, RrC10090_p1, RrC40016_p1, RrC24979_p1,
RrC17208_p1, RrC10087_p1, RrC2744_p2, RrC18181_p1, RrC543_p5, RrC97_p9, RrC734_p1, RrC13965_p1, RrC266_p3, RrC13874_p1, RrC2220_p1, RrC132_p2, RrC1455_p1, RrC128_p5, RrC3288_p2, RrC19508_p1, RrC6_p12, RrC1459_p2, RrC2432_p3, RrC4424_p2, RrC11971_p2, RrC530_p1, RrC302_p6, RrC49_p1, RrC1188_p1,
RrC3071_p6, RrC210_p12, RrC5657_p2, RrC396_p4, RrC14135_p1, RrC5899_p3, RrC2287_p1, RrC9908_p2, RrC10016_p1, RrC18296_p1, RrC17912_p1, RrC4086_p1, RrC20679_p1, RrC565_p5, RrC6284_p2, RrC776_p2, RrC1678_p3, RrC286_p9, RrC1947_p3, RrC851_p1, RrC360_p1, RrC58191_p1, RrC4906_p1, RrC14880_p1, RrC5664_p1,
RrC18255_p2, RrC129_p3, RrC18425_p2, RrC5740_p2, RrC4758_p2, RrC4439_p2, RrC15575_p1, RrC1988_p3, RrC15707_p1, RrC2233_p3, RrC2576_p5, RrC228_p10, RrC2433_p3, RrC16910_p2, RrC3312_p1, RrC2458_p3, RrC3454_p4, RrC7918_p1, RrC4712_p1, RrC3219_p1, RrC46_p3, RrC1789_p3, RrC993_p4, RrC4529_p4, RrC728_p4,
RrC37043_p1, RrC568_p2, RrC8206_p2, RrC11120_p2, RrC7818_p4, RrC8706_p1, RrC2315_p6, RrC919_p2, RrC13688_p2, RrC1036_p3, RrC2575_p3, RrC872_p1, RrC2562_p2, RrC2093_p3, RrC2952_p1, RrC2806_p5, RrC7220_p1, RrC1214_p1, RrC1358_p1, RrC12151_p1, RrC2856_p5, RrC10438_p3, RrC17325_p1, RrC353_p7, RrC14656_p2,
RrC7164_p1, RrC11885_p2, RrC137_p4, RrC3435_p2, RrC6188_p1, RrC20729_p1, RrC657_p1, RrC164_p6, RrC359_p5, RrC918_p7, RrC7886_p1, RrC5125_p2, RrC2129_p3, RrC214_p5, RrC2277_p1, RrC1523_p2, RrC25034_p1, RrC5485_p1, RrC3114_p4, RrC1789_p2, RrC467_p3, RrC2364_p2, RrC417_p3, RrC233_p4, RrC4893_p1,
RrC720_p3, RrC339_p7, RrC3578_p1, RrC1176_p1, RrC14961_p1, RrC9026_p4, RrC5458_p1, RrC116_p6, RrC5648_p2, RrC7672_p2, RrC3144_p4, RrC1205_p1, RrC223_p1, RrC57167_p1, RrC964_p1, RrC343_p5, RrC14_p4, RrC2636_p5, RrC15_p15, RrC2701_p4, RrC589_p7, RrC5561_p4, RrC1167_p1, RrC9510_p2, RrC4029_p1,
RrC150_p4, RrC3457_p4, RrC2034_p2, RrC6123_p2, RrC3504_p1, RrC14297_p2, RrC6468_p1, RrC4013_p2, RrC718_p7, RrC6067_p1, RrC377_p1, RrC6201_p1, RrC6369_p2, RrC136_p3, RrC6810_p2, RrC1770_p5, RrC29517_p1, RrC3153_p6, RrC2828_p3, RrC2884_p2, RrC3488_p3, RrC2673_p2, RrC3017_p1, RrC4218_p3, RrC2800_p2,
RrC21125_p1, RrC1000_p2, RrC33157_p1, RrC15700_p1, RrC9123_p2, RrC881_p3, RrC7873_p1, RrC4249_p1, RrC3825_p1, RrC10298_p2, RrC870_p1, RrC16877_p1, RrC1971_p2, RrC698_p2, RrC6461_p1, RrC3998_p3, RrC3056_p1, RrC10795_p2, RrC15109_p1, RrC2482_p4, RrC7443_p3, RrC4193_p1, RrC6840_p3, RrC884_p3, RrC2471_p6,
RrC12494_p1, RrC365_p1, RrC5028_p1, RrC2688_p1, RrC1172_p5, RrC13986_p1, RrC10937_p1, RrC8998_p1, RrC22393_p1, RrC2298_p2, RrC392_p3, RrC5125_p3, RrC999_p6, RrC33741_p1, RrC1128_p4, RrC1780_p1, RrC42_p5, RrC23_p14, RrC51619_p1, RrC1299_p4, RrC2930_p1, RrC19732_p1, RrC506_p7, RrC8677_p1, RrC6409_p2,
RrC13242_p1, RrC1195_p1, RrC2333_p3, RrC1454_p1, RrC14495_p1, RrC5283_p1, RrC7791_p1, RrC33973_p1, RrC4713_p1, RrC9788_p1, RrC26765_p1, RrC1328_p6, RrC275_p1, RrC6846_p1, RrC1124_p3, RrC565_p7, RrC9114_p2, RrC9731_p1, RrC93_p7, RrC17502_p1, RrC15939_p2, RrC4676_p4, RrC7312_p1, RrC17074_p1, RrC4270_p5,
RrC8351_p3, RrC1007_p4, RrC16497_p1, RrC2101_p2, RrC10401_p3, RrC28388_p1, RrC15617_p1, RrC2542_p3, RrC764_p7, RrC6465_p1, RrC2100_p4, RrC8416_p2, RrC12761_p3, RrC5274_p2, RrC1250_p1, RrC8309_p1, RrC2947_p2, RrC1938_p2, RrC13274_p2, RrC11872_p2, RrC6699_p1, RrC2506_p1, RrC3101_p3, RrC4837_p1, RrC5511_p2,
RrC22060_p2, RrC19120_p1, RrC12580_p2, RrC28205_p1, RrC195_p3, RrC434_p3, RrC4599_p1, RrC5629_p1, RrC34107_p1, RrC5496_p1, RrC16464_p1, RrC36386_p1, RrC4700_p2, RrC3923_p1, RrC17083_p1, RrC4411_p2, RrC11656_p1, RrC2458_p6, RrC310_p10, RrC561_p4, RrC606_p2, RrC2306_p1, RrC3083_p3, RrC26357_p1, RrC6643_p1,
RrC1719_p1, RrC29285_p1, RrC857_p5, RrC188_p7, RrC28669_p1, RrC1128_p6, RrC4761_p3, RrC2296_p1, RrC1292_p2, RrC8780_p1, RrC1283_p1, RrC1359_p2, RrC1508_p4, RrC182_p4, RrC13208_p2, RrC34066_p1, RrC23189_p1, RrC1586_p5, RrC1537_p1, RrC12335_p1, RrC5839_p3, RrC1284_p7, RrC17717_p1, RrC6810_p1, RrC844_p1,
RrC19212_p2, RrC41383_p1, RrC12695_p1, RrC4289_p4, RrC778_p4, RrC14287_p2, RrC9847_p1, RrC2907_p1, RrC2092_p5, RrC202_p4, RrC16992_p2, RrC5645_p1, RrC10585_p3, RrC19853_p1, RrC555_p1, RrC3035_p2, RrC3346_p2, RrC3770_p1, RrC4229_p3, RrC9433_p1, RrC1852_p4, RrC17234_p1, RrC524_p5, RrC5127_p3, RrC1609_p6,
RrC5048_p1, RrC29972_p1, RrC11938_p1, RrC1019_p3, RrC2146_p5, RrC2315_p7, RrC7662_p1, RrC4958_p1, RrC30762_p1, RrC1233_p7, RrC12216_p1, RrC353_p4, RrC1406_p5, RrC14186_p3, RrC17259_p3, RrC4122_p3, RrC2694_p1, RrC7996_p3, RrC2604_p2, RrC4137_p1, RrC6823_p3, RrC187_p1, RrC39960_p1, RrC16_p7, RrC21760_p1,
RrC5725_p1, RrC10733_p1, RrC8247_p3, RrC4812_p3, RrC138_p8, RrC5326_p1, RrC3441_p2, RrC16821_p1, RrC138_p7, RrC17951_p1, RrC34315_p1, RrC8905_p3, RrC825_p4, RrC21224_p2, RrC17288_p1, RrC1214_p2, RrC50568_p1, RrC3379_p2, RrC758_p1, RrC841_p6, RrC53970_p1, RrC1916_p1, RrC2603_p3, RrC847_p3, RrC2806_p2,
RrC7770_p2, RrC613_p3, RrC5996_p2, RrC2378_p4, RrC2818_p2, RrC11100_p1, RrC6872_p2, RrC6076_p2, RrC1476_p1, RrC7288_p2, RrC2997_p3, RrC2199_p1, RrC2222_p4, RrC6394_p1, RrC233_p2, RrC291_p4, RrC9552_p1, RrC2131_p1, RrC1881_p4, RrC3288_p3, RrC7303_p1, RrC5424_p1, RrC3362_p4, RrC15312_p1, RrC34824_p1,
RrC21154_p1, RrC102_p4, RrC17024_p1, RrC1077_p3, RrC6272_p1, RrC12742_p1, RrC34307_p1, RrC17244_p1, RrC2854_p4, RrC4755_p1, RrC11958_p2, RrC1590_p1, RrC886_p2, RrC2226_p1, RrC41910_p1, RrC29633_p1, RrC19212_p1, RrC976_p2, RrC3173_p3, RrC5060_p4, RrC23190_p1, RrC4469_p1, RrC3755_p2, RrC693_p5, RrC1186_p2,
RrC694_p3, RrC2545_p3, RrC1282_p6, RrC5253_p2, RrC1758_p5, RrC26647_p1, RrC42_p8, RrC836_p7, RrC1647_p2, RrC682_p3, RrC2193_p2, RrC6292_p1, RrC8205_p1, RrC3177_p4, RrC546_p1, RrC23147_p2, RrC14168_p2, RrC23747_p1, RrC29_p2, RrC1454_p5, RrC3512_p2, RrC29242_p1, RrC1492_p3, RrC22251_p1, RrC660_p7,
RrC4724_p3, RrC5429_p2, RrC6610_p1, RrC1414_p3, RrC213_p4, RrC574_p5, RrC3986_p1, RrC2548_p3, RrC25227_p1, RrC12661_p1, RrC623_p5, RrC10528_p1, RrC2344_p3, RrC1516_p6, RrC2075_p3, RrC16086_p1, RrC4218_p2, RrC23567_p1, RrC12092_p1, RrC1737_p1, RrC311_p10, RrC791_p3, RrC273_p2, RrC10371_p1, RrC5349_p1,
RrC14717_p1, RrC12451_p1, RrC13663_p1, RrC829_p5, RrC21647_p1, RrC13928_p1, RrC1168_p1, RrC4400_p1, RrC10568_p1, RrC10929_p2, RrC198_p10, RrC990_p1, RrC6564_p2, RrC9896_p1, RrC308_p6, RrC37_p9, RrC74_p4, RrC3058_p1, RrC2090_p5, RrC660_p1, RrC360_p7, RrC3177_p3, RrC8053_p1, RrC2942_p2, RrC5984_p1,
RrC9926_p1, RrC15786_p1, RrC87_p10, RrC438_p5, RrC46531_p1, RrC6138_p2, RrC1372_p6, RrC32318_p1, RrC4349_p1, RrC7017_p1, RrC2083_p3, RrC639_p2, RrC19_p7, RrC977_p4, RrC616_p1, RrC8863_p1, RrC5007_p2, RrC1308_p7, RrC1396_p1, RrC597_p4, RrC20502_p1, RrC6579_p1, RrC2461_p3, RrC25_p4, RrC1390_p3,
RrC2816_p2, RrC8652_p1, RrC680_p2, RrC2645_p1, RrC1120_p2, RrC28604_p1, RrC715_p1, RrC6637_p1, RrC10316_p1, RrC3110_p1, RrC2871_p1, RrC2_p12, RrC3722_p2, RrC3973_p1, RrC4673_p1, RrC2018_p3, RrC14514_p1, RrC801_p4, RrC6315_p1, RrC1049_p1, RrC10521_p3, RrC4658_p1, RrC8545_p2, RrC21013_p1, RrC13267_p1,
RrC10658_p3, RrC4491_p3, RrC6189_p1, RrC6148_p2, RrC4270_p6, RrC10452_p1, RrC727_p1, RrC10935_p1, RrC892_p1, RrC38572_p1, RrC12540_p2, RrC3518_p2, RrC127_p3, RrC2906_p3, RrC63_p16, RrC2157_p3, RrC4547_p1, RrC860_p3, RrC13402_p2, RrC110_p8, RrC3093_p2, RrC250_p3, RrC7764_p1, RrC4371_p1, RrC917_p1,
RrC152_p8, RrC11030_p3, RrC9424_p2, RrC3919_p2, RrC11614_p1, RrC377_p9, RrC2381_p2, RrC18516_p1, RrC4225_p1, RrC13891_p1, RrC10971_p2, RrC821_p2, RrC3416_p1, RrC6160_p2, RrC2107_p3, RrC3996_p1, RrC4992_p1, RrC6288_p2, RrC18984_p1, RrC1439_p1, RrC8785_p1, RrC2098_p3, RrC12512_p1, RrC188_p8, RrC18791_p1,
RrC15303_p1, RrC5873_p1, RrC739_p4, RrC2650_p2, RrC1167_p4, RrC10666_p1, RrC1196_p4, RrC501_p5, RrC25728_p1, RrC3279_p2, RrC1014_p4, RrC1743_p6, RrC7568_p4, RrC841_p4, RrC6876_p3, RrC6094_p3, RrC2397_p4, RrC2832_p4, RrC19826_p1, RrC20745_p1, RrC9507_p2, RrC10228_p1, RrC10626_p1, RrC1179_p2, RrC3253_p3,
RrC5188_p2, RrC17511_p1, RrC7031_p1, RrC1717_p4, RrC792_p8, RrC15176_p1, RrC25533_p1, RrC5009_p2, RrC2090_p4, RrC29151_p1, RrC1153_p6, RrC3181_p2, RrC902_p2, RrC4683_p2, RrC22913_p1, RrC2365_p2, RrC2090_p1, RrC458_p6, RrC1073_p2, RrC26360_p1, RrC92_p4, RrC397_p5, RrC3338_p2, RrC5927_p1, RrC1964_p2,
RrC951_p8, RrC575_p9, RrC411_p3, RrC2983_p1, RrC6670_p3, RrC4313_p1, RrC4226_p2, RrC9541_p1, RrC16490_p1, RrC1402_p4, RrC632_p2, RrC4663_p5, RrC10604_p1, RrC9509_p2, RrC4943_p2, RrC22350_p1, RrC901_p8, RrC651_p2, RrC345_p12, RrC23267_p1, RrC552_p3, RrC1369_p2, RrC425_p10, RrC9188_p1, RrC454_p4,
RrC5975_p2, RrC4999_p2, RrC84_p1, RrC2474_p2, RrC645_p1, RrC1310_p5, RrC19227_p1, RrC354_p3, RrC12540_p1, RrC11149_p1, RrC4222_p1, RrC8226_p2, RrC363_p4, RrC5136_p1, RrC10864_p2, RrC3225_p1, RrC16992_p1, RrC1421_p3, RrC7978_p4, RrC1388_p2, RrC12321_p1, RrC126_p7, RrC5578_p2, RrC187_p6, RrC11712_p1,
RrC36567_p1, RrC4474_p3, RrC20908_p1, RrC10028_p1, RrC4600_p1, RrC44_p9, RrC1585_p2, RrC724_p3, RrC1976_p2, RrC1352_p2, RrC4040_p2, RrC53_p9, RrC2095_p5, RrC4346_p3, RrC15106_p1, RrC2234_p3, RrC8065_p2, RrC6284_p3, RrC38805_p1, RrC27111_p1, RrC4883_p1, RrC79_p8, RrC25625_p1, RrC720_p2, RrC6639_p2,
RrC4000_p1, RrC655_p6, RrC2580_p5, RrC5421_p3, RrC16312_p1, RrC3336_p1, RrC419_p4, RrC914_p3, RrC1189_p1, RrC261_p4, RrC20858_p1, RrC766_p2, RrC2346_p6, RrC2589_p2, RrC174_p7, RrC3666_p4, RrC2282_p1, RrC12857_p1, RrC13554_p1, RrC6734_p3, RrC7463_p1, RrC1313_p4, RrC2779_p2, RrC1672_p3, RrC3686_p2

Regulon: RrC4325_p2 targets
